Organism: Arabidopsis thaliana
Source: MapMan bin assignment (PLAZA 5.0)

Genes assigned to this bin (4):
- VTI13 (vesicle transport V-snare 13)
- VTI1B (Vesicle transport v-SNARE family protein)
- SGR4 (Vesicle transport v-SNARE family protein)
- AT5G39630 (Vesicle transport v-SNARE family protein)

MapMan bin: Vesicle trafficking > post-Golgi trafficking > target membrane fusion > membrane fusion complexes > Qb-type SNARE components > VTI-group component
Identifier: 22.3.5.1.2.1
Parent bin: Vesicle trafficking > post-Golgi trafficking > target membrane fusion > membrane fusion complexes > Qb-type SNARE components
